A KEGG organism pathway
Organism: Parabacteroides sp. CT06 (Prokaryotes > Bacteria > Bacteroidota > Parabacteroides)
Projected from a reference pathway through KEGG orthologs, so not all of it need apply to this organism.

[Reactions]
[Dihydrolipoyllysine-residue succinyltransferase] S-glutaryldihydrolipoyllysine => Glutaryl-CoA. Glutaryl-CoA + Enzyme N6-(dihydrolipoyl)lysine <=> CoA + [Dihydrolipoyllysine-residue succinyltransferase] S-glutaryldihydrolipoyllysine (R02571, EC 2.3.1.61). Catalysed by 2-oxoglutarate dehydrogenase E2 component (dihydrolipoamide succinyltransferase): CI960_07390.
Enzyme N6-(dihydrolipoyl)lysine => Enzyme N6-(lipoyl)lysine. Enzyme N6-(dihydrolipoyl)lysine + NAD+ <=> Enzyme N6-(lipoyl)lysine + NADH + H+ (R07618, EC 1.8.1.4). Catalysed by dihydrolipoyl dehydrogenase: lpdA (CI960_07400), lpdA (CI960_21445).

[Compounds on the reference map, across all species]
Acetyl-CoA; 2-Oxoglutarate; Glycine; Succinate; L-Lysine; Thiamin diphosphate; Butanoyl-CoA; Acetoacetate; 2-Oxoadipate; Acetoacetyl-CoA; L-Pipecolate; 5-Aminopentanoate; N6-(L-1,3-Dicarboxypropyl)-L-lysine; (S)-2,3,4,5-Tetrahydropyridine-2-carboxylate; Carnitine; Glutarate; Glutaryl-CoA; D-Lysine; Crotonoyl-CoA; L-2-Aminoadipate; 5-Aminopentanamide; (R)-2-Hydroxyglutarate; (3S)-3,6-Diaminohexanoate; (S)-3-Hydroxybutanoyl-CoA; 4-Trimethylammoniobutanal; 4-Trimethylammoniobutanoate; (3S,5S)-3,5-Diaminohexanoate; Procollagen 5-hydroxy-L-lysine; (3S)-3-Hydroxy-N6,N6,N6-trimethyl-L-lysine; Cadaverine; Protein lysine; N6-Acetyl-L-lysine; 5-Acetamidopentanoate; (S)-2-Hydroxyglutarate; 6-Amino-2-oxohexanoate; 5-Oxopentanoate; 5-Phosphooxy-L-lysine; (S)-5-Amino-3-oxohexanoic acid; N6,N6,N6-Trimethyl-L-lysine; D-Lysopine; L-2-Aminoadipate 6-semialdehyde; Delta1-Piperideine-2-carboxylate; 5-(D-Galactosyloxy)-L-lysine-procollagen; (2R,5S)-2,5-Diaminohexanoate; L-3-Aminobutyryl-CoA; Protein N6-methyl-L-lysine; Protein N6,N6-dimethyl-L-lysine; Protein N6,N6,N6-trimethyl-L-lysine; 6-Acetamido-2-oxohexanoate; 2-Amino-5-oxohexanoate; [Dihydrolipoyllysine-residue succinyltransferase] S-glutaryldihydrolipoyllysine; 5-Aminopentanal; Enzyme N6-(lipoyl)lysine; Enzyme N6-(dihydrolipoyl)lysine; L-Hydroxylysine; 4-Carboxy-1-hydroxybutyryl-ThPP

This pathway is Lysine degradation - Parabacteroides sp. CT06.
KEGG pathway parc00310
Class: Metabolism > Amino acid metabolism

[Related pathways]
Citrate cycle (TCA cycle); Lysine biosynthesis; Biotin metabolism
